A KEGG organism pathway
Organism: Streptococcus ferus (Prokaryotes > Bacteria > Bacilli > Streptococcus)
Projected from a reference pathway through KEGG orthologs, so not all of it need apply to this organism.

## Genes
ddl (NCTC12278_00555): D-alanine--D-alanine ligase [K01921; EC 6.3.2.4]
alr (NCTC12278_01618): alanine racemase [K01775; EC 5.1.1.1]
murF (NCTC12278_00556): UDP-N-acetylmuramoylalanyl-D-glutamyl-2,6-diaminopimelate--D-alanyl-D-alanine ligase [K01929; EC 6.3.2.10]
mraY (NCTC12278_00419): phospho-N-acetylmuramoyl-pentapeptide-transferase [K01000; EC 2.7.8.13]
murG (NCTC12278_00507): UDP-N-acetylglucosamine-N-acetylmuramyl-(pentapeptide) pyrophosphoryl-undecaprenol N-acetylglucosamine transferase [K02563; EC 2.4.1.227]
NCTC12278_00233: D-alanyl-D-alanine carboxypeptidase [K07260; EC 3.4.17.14]

This pathway is Vancomycin resistance - Streptococcus ferus.
KEGG pathway sfer01502
Class: Human Diseases > Drug resistance: antimicrobial
